S-adenosylmethioninamine biosynthesis in Caloenas nicobarica

Class: Amine and polyamine biosynthesis. Proteins placed by automatic annotation (unreviewed entries).

Sub-pathway: S-adenosylmethioninamine from S-adenosyl-L-methionine
Step 1 of 1: adenosylmethionine decarboxylase (EC 4.1.1.50). Genes: Amd1 (CALNIC_R06771, A0A7K6TL17)
  S-adenosyl-L-methionine + H(+) = S-adenosyl 3-(methylsulfanyl)propylamine + CO2 [RHEA:15981]
